Organism: Petunia axillaris
Source: MapMan bin assignment (PLAZA 5.0)

Genes assigned to this bin (4):
Peaxi162Scf00064g01529, Peaxi162Scf00184g00144, Peaxi162Scf00271g00616, Peaxi162Scf00699g00648

MapMan bin: Cellular respiration > glycolysis > cytosolic glycolysis > phosphofructokinase activities > ATP-dependent phosphofructokinase
Identifier: 2.1.1.1.1
Parent bin: Cellular respiration > glycolysis > cytosolic glycolysis > phosphofructokinase activities
